# Ubiquinone and other terpenoid-quinone biosynthesis - Marilutibacter maris
KEGG pathway lmb00130
Organism: Marilutibacter maris (Prokaryotes > Bacteria > other Gammaproteobacteria > Marilutibacter)
Derived from the reference map by orthology, which does not show that the pathway is active here.
Class: Metabolism > Metabolism of cofactors and vitamins

Ubiquinone (UQ), also called coenzyme Q, and plastoquinone (PQ) are electron carriers in oxidative phosphorylation and photosynthesis, respectively. The quinoid nucleus of ubiquinone is derived from the shikimate pathway; 4-hydroxybenzoate is directly formed from chorismate in bacteria, while it can be formed from either chorismate or tyrosine in yeast. The following biosynthesis of terpenoid moiety involves reactions of prenylation, decarboxylation, and three hydroxylations alternating with three methylations. The order of these reactions are somewhat different between bacteria and yeast. Phylloquinone (vitamin K1), menaquinone (vitamin K2), and tocopherol (vitamin E) are fat-soluble vitamins. Phylloquinone is a compound present in all photosynthetic plants serving as a cofactor for photosystem I-mediated electron transport. Menaquinone is an obligatory component of the electron-transfer pathway in bacteria.

Ubiquinone biosynthesis, prokaryotes, chorismate (+ polyprenyl-PP) => ubiquinol (module M00117, partly present)
1) Chorismate <=> 4-Hydroxybenzoate. 4-Hydroxybenzoate + Pyruvate <=> Chorismate (R01302, EC 4.1.3.40). Catalysed by chorismate lyase / 3-hydroxybenzoate synthase: C9I47_0288.
2) 4-Hydroxybenzoate + all-trans-Polyprenyl diphosphate => 4-Hydroxy-3-polyprenylbenzoate. all-trans-Polyprenyl diphosphate + 4-Hydroxybenzoate <=> 4-Hydroxy-3-polyprenylbenzoate + Diphosphate (R05000, EC 2.5.1.39). Catalysed by 4-hydroxybenzoate polyprenyltransferase: C9I47_0264.
3) 4-Hydroxy-3-polyprenylbenzoate => 2-Polyprenylphenol. Reaction R04985. No gene is listed for this step.
4) 2-Polyprenylphenol => 2-Polyprenyl-6-hydroxyphenol. Reaction R08768. No gene is listed for this step.
5) 2-Polyprenyl-6-hydroxyphenol => 2-Polyprenyl-6-methoxyphenol. 2-Polyprenyl-6-hydroxyphenol + S-Adenosyl-L-methionine <=> 2-Polyprenyl-6-methoxyphenol + S-Adenosyl-L-homocysteine (R08769, EC 2.1.1.222). Catalysed by 2-polyprenyl-6-hydroxyphenyl methylase / 3-demethylubiquinone-9 3-methyltransferase: C9I47_1945.
6) 2-Polyprenyl-6-methoxyphenol => 2-Methoxy-6-all-trans-polyprenyl-1,4-benzoquinol. 2-Polyprenyl-6-methoxyphenol + Oxygen <=> 2-Methoxy-6-all-trans-polyprenyl-1,4-benzoquinol + H2O (R12658, EC 1.14.13.-). Catalysed by 2-octaprenyl-6-methoxyphenol hydroxylase: C9I47_2441.
7) 2-Methoxy-6-all-trans-polyprenyl-1,4-benzoquinol => 5-Methoxy-2-methyl-3-(all-trans-polyprenyl)benzene-1,4-diol. S-Adenosyl-L-methionine + 2-Methoxy-6-all-trans-polyprenyl-1,4-benzoquinol <=> S-Adenosyl-L-homocysteine + 5-Methoxy-2-methyl-3-(all-trans-polyprenyl)benzene-1,4-diol (R09737, EC 2.1.1.201). Catalysed by demethylmenaquinone methyltransferase / 2-methoxy-6-polyprenyl-1,4-benzoquinol methylase: C9I47_0480.
8) 5-Methoxy-2-methyl-3-(all-trans-polyprenyl)benzene-1,4-diol => 3-Demethylubiquinol. 5-Methoxy-2-methyl-3-(all-trans-polyprenyl)benzene-1,4-diol + Reduced acceptor + Oxygen <=> 3-Demethylubiquinol + Acceptor + H2O (R12067, EC 1.14.99.60). Catalysed by 3-demethoxyubiquinol 3-hydroxylase: C9I47_2440; 3-demethoxyubiquinol 3-hydroxylase: C9I47_0672.
9) 3-Demethylubiquinol => Ubiquinol. S-Adenosyl-L-methionine + 3-Demethylubiquinol <=> S-Adenosyl-L-homocysteine + Ubiquinol (R12657, EC 2.1.1.64). Catalysed by 2-polyprenyl-6-hydroxyphenyl methylase / 3-demethylubiquinone-9 3-methyltransferase: C9I47_1945.

Further reactions
* Chorismate <=> Isochorismate (R01717, EC 5.4.4.2). Catalysed by isochorismate synthase: C9I47_0581.
* 1,4-Dihydroxy-2-naphthoyl-CoA => 1,4-Dihydroxy-2-naphthoate. 1,4-Dihydroxy-2-naphthoyl-CoA + H2O <=> 1,4-Dihydroxy-2-naphthoate + CoA (R07262, EC 3.1.2.28). Catalysed by 1,4-dihydroxy-2-naphthoyl-CoA hydrolase: C9I47_3130.
* Demethylmenaquinol => Menaquinol. Demethylmenaquinol + S-Adenosyl-L-methionine <=> Menaquinol + S-Adenosyl-L-homocysteine (R09736, EC 2.1.1.163). Catalysed by demethylmenaquinone methyltransferase / 2-methoxy-6-polyprenyl-1,4-benzoquinol methylase: C9I47_0480.
* Phylloquinone => Phylloquinol. Phylloquinone + NADH + H+ <=> Phylloquinol + NAD+ (R03816, EC 1.6.5.2). Catalysed by NAD(P)H dehydrogenase (quinone): C9I47_2949, C9I47_1860; NAD(P)H dehydrogenase (quinone): C9I47_2382.
* Links 2-Polyprenyl-3-methyl-6-methoxy-1,4-benzoquinone and 2-Polyprenyl-3-methyl-5-hydroxy-6-methoxy-1,4-benzoquinone. 2-Polyprenyl-3-methyl-6-methoxy-1,4-benzoquinone + Reduced acceptor + Oxygen <=> 2-Polyprenyl-3-methyl-5-hydroxy-6-methoxy-1,4-benzoquinone + Acceptor + H2O (R08775, EC 1.14.13.-). Catalysed by 3-demethoxyubiquinol 3-hydroxylase: C9I47_2440; 3-demethoxyubiquinol 3-hydroxylase: C9I47_0672.
* Menaquinone => Menaquinol. Menaquinone + H+ + NADH <=> Menaquinol + NAD+ (R02964, EC 1.6.5.2). Catalysed by NAD(P)H dehydrogenase (quinone): C9I47_2949, C9I47_1860; NAD(P)H dehydrogenase (quinone): C9I47_2382.
* 3-(4-Hydroxyphenyl)pyruvate => Homogentisate. 3-(4-Hydroxyphenyl)pyruvate + Oxygen <=> Homogentisate + CO2 (R02521, EC 1.13.11.27). Catalysed by 4-hydroxyphenylpyruvate dioxygenase: C9I47_0634.
* 4-Hydroxybenzoyl-CoA => 4-Hydroxybenzoate. 4-Hydroxybenzoyl-CoA + H2O <=> 4-Hydroxybenzoate + CoA (R01301, EC 3.1.2.23). Catalysed by 4-hydroxybenzoyl-CoA thioesterase: C9I47_0598.
* 2-Polyprenyl-6-methoxyphenol + Oxygen <=> 2-Polyprenyl-6-methoxy-1,4-benzoquinone + H2O (R08773, EC 1.14.13.-). Catalysed by 2-octaprenyl-6-methoxyphenol hydroxylase: C9I47_2441.
* 2-Polyprenyl-6-methoxy-1,4-benzoquinone + S-Adenosyl-L-methionine <=> 2-Polyprenyl-3-methyl-6-methoxy-1,4-benzoquinone + S-Adenosyl-L-homocysteine (R08774). Catalysed by demethylmenaquinone methyltransferase / 2-methoxy-6-polyprenyl-1,4-benzoquinol methylase: C9I47_0480.

Compounds on the reference map, across all species
L-Tyrosine; 4-Hydroxybenzoate; p-Coumaroyl-CoA; Chorismate; Geranyl diphosphate; Geranylgeranyl diphosphate; Ubiquinol; trans-Cinnamate; Homogentisate; 4-Coumarate; Menaquinone; Isochorismate; 3-(4-Hydroxyphenyl)pyruvate; Phylloquinone; alpha-Tocopherol; gamma-Tocopherol; 2-Succinylbenzoate; 4-Hydroxybenzoyl-CoA; 2-Succinylbenzoyl-CoA; Phylloquinol; 1,4-Dihydroxy-2-naphthoate; (R)-3-(4-Hydroxyphenyl)lactate; 4-(beta-D-Glucosyloxy)benzoate; all-trans-Nonaprenyl diphosphate; Phytyl diphosphate; 2-Polyprenylphenol; (1R,6R)-6-Hydroxy-2-succinylcyclohexa-2,4-diene-1-carboxylate; Menaquinol; all-trans-Polyprenyl diphosphate; 4-Hydroxy-3-polyprenylbenzoate; Vitamin K1 epoxide; Spirodilactone; Geranylhydroquinone; 2-Phytyl-1,4-naphthoquinone; delta-Tocopherol; beta-Tocopherol; alpha-Tocotrienol; beta-Tocotrienol; gamma-Tocotrienol; delta-Tocotrienol; 1,4-Dihydroxy-2-naphthoyl-CoA; 2-Methyl-6-phytylquinol; 2,3-Dimethyl-5-phytylquinol; 2-Succinyl-5-enolpyruvyl-6-hydroxy-3-cyclohexene-1-carboxylate; Plastoquinol-9; Futalosine; Dehypoxanthine futalosine; Cyclic dehypoxanthine futalosine; 1,4-Dihydroxy-6-naphthoate; Shikonin; 2-Polyprenyl-6-hydroxyphenol; 2-Polyprenyl-6-methoxyphenol; 3,4-Dihydroxy-5-polyprenylbenzoate; 3-Methoxy-4-hydroxy-5-polyprenylbenzoate; 2-Methyl-6-solanyl-1,4-benzoquinol; Geranyl-hydroxybenzoate; 3''-Hydroxy-geranylhydroquinone; Deoxyshikonin; Dihydroechinofuran; Dihydroshikonofuran; Demethylmenaquinol; 2-Methoxy-6-all-trans-polyprenyl-1,4-benzoquinol; 5-Methoxy-2-methyl-3-(all-trans-polyprenyl)benzene-1,4-diol; 2,3-Epoxymenaquinone; 6-Geranylgeranyl-2-methylbenzene-1,4-diol; 6-Geranylgeranyl-2,3-dimethylbenzene-1,4-diol; 3-[(1-Carboxyvinyl)oxy]benzoate; 6-Amino-6-deoxyfutalosine; Demethylphylloquinol; 3-Demethylubiquinol; 2-Carboxy-1,4-naphthoquinone

Related pathways
* Oxidative phosphorylation; Phenylalanine, tyrosine and tryptophan biosynthesis; Terpenoid backbone biosynthesis
